L-histidine biosynthesis in Puniceibacterium sediminis

Class: Amino-acid biosynthesis. Proteins placed by automatic annotation (unreviewed entries).

Sub-pathway: L-histidine from 5-phospho-alpha-D-ribose 1-diphosphate
Step 1 of 9: ATP phosphoribosyltransferase (EC 2.4.2.17). Genes: SAMN06265370_101121 (A0A238UWF7)
  1-(5-phospho-beta-D-ribosyl)-ATP + diphosphate = 5-phospho-alpha-D-ribose 1-diphosphate + ATP [RHEA:18473]
Step 2 of 9: phosphoribosyl-ATP diphosphatase (EC 3.6.1.31). Genes: hisE (SAMN06265370_101214, A0A238UYA0)
  1-(5-phospho-beta-D-ribosyl)-ATP + H2O = 1-(5-phospho-beta-D-ribosyl)-5'-AMP + diphosphate + H(+) [RHEA:22828]
Step 3 of 9: phosphoribosyl-AMP cyclohydrolase (EC 3.5.4.19); phosphoribosyl-ATP diphosphatase (EC 3.6.1.31). Genes: hisI (SAMN06265370_11731, A0A238YIJ1)
  1-(5-phospho-beta-D-ribosyl)-5'-AMP + H2O = 1-(5-phospho-beta-D-ribosyl)-5-[(5-phospho-beta-D-ribosylamino)methylideneamino]imidazole-4-carboxamide [RHEA:20049]
  1-(5-phospho-beta-D-ribosyl)-ATP + H2O = 1-(5-phospho-beta-D-ribosyl)-5'-AMP + diphosphate + H(+) [RHEA:22828]
Step 4 of 9: 1-(5-phosphoribosyl)-5-[(5-phosphoribosylamino)methylideneamino]imidazole-4-carboxamide isomerase (EC 5.3.1.16). Genes: hisA (SAMN06265370_101216, A0A238UVQ1)
  1-(5-phospho-beta-D-ribosyl)-5-[(5-phospho-beta-D-ribosylamino)methylideneamino]imidazole-4-carboxamide = 5-[(5-phospho-1-deoxy-D-ribulos-1-ylimino)methylamino]-1-(5-phospho-beta-D-ribosyl)imidazole-4-carboxamide [RHEA:15469]
Step 5 of 9: imidazole glycerol-phosphate synthase (EC 4.3.2.10). Genes: hisF (SAMN06265370_101215, A0A238UX35)
  5-[(5-phospho-1-deoxy-D-ribulos-1-ylimino)methylamino]-1-(5-phospho-beta-D-ribosyl)imidazole-4-carboxamide + L-glutamine = D-erythro-1-(imidazol-4-yl)glycerol 3-phosphate + 5-amino-1-(5-phospho-beta-D-ribosyl)imidazole-4-carboxamide + L-glutamate + H(+) [RHEA:24793]
Step 5 of 9: imidazole glycerol-phosphate synthase (EC 4.3.2.10); glutaminase (EC 3.5.1.2). Genes: hisH (SAMN06265370_101218, A0A238UWR0)
  5-[(5-phospho-1-deoxy-D-ribulos-1-ylimino)methylamino]-1-(5-phospho-beta-D-ribosyl)imidazole-4-carboxamide + L-glutamine = D-erythro-1-(imidazol-4-yl)glycerol 3-phosphate + 5-amino-1-(5-phospho-beta-D-ribosyl)imidazole-4-carboxamide + L-glutamate + H(+) [RHEA:24793]
  L-glutamine + H2O = L-glutamate + NH4(+) [RHEA:15889]
Step 6 of 9: imidazoleglycerol-phosphate dehydratase (EC 4.2.1.19). Genes: hisB (SAMN06265370_101219, A0A238UYG9)
  D-erythro-1-(imidazol-4-yl)glycerol 3-phosphate = 3-(imidazol-4-yl)-2-oxopropyl phosphate + H2O [RHEA:11040]
Step 7 of 9: histidinol-phosphate transaminase (EC 2.6.1.9). Genes: hisC (SAMN06265370_103140, A0A238VVQ1)
  L-histidinol phosphate + 2-oxoglutarate = 3-(imidazol-4-yl)-2-oxopropyl phosphate + L-glutamate [RHEA:23744]
Step 9 of 9: histidinol dehydrogenase (EC 1.1.1.23). Genes: hisD (SAMN06265370_108148, A0A238X0G6)
  L-histidinol + 2 NAD(+) + H2O = L-histidine + 2 NADH + 3 H(+) [RHEA:20641]
